Tetrahydrofolate interconversion in Hansenula ciferrii

Class: One-carbon metabolism. Proteins placed by automatic annotation (unreviewed entries).

Member: glycine hydroxymethyltransferase (EC 2.1.2.1). Genes: SHM1 (H2DR67), SHM2 (H2DR68), SHM2 (BN7_4456, K0KSA7), SHM1 (BN7_6021, K0KWM6)
  (6R)-5,10-methylene-5,6,7,8-tetrahydrofolate + glycine + H2O = (6S)-5,6,7,8-tetrahydrofolate + L-serine [RHEA:15481]
Member: methenyltetrahydrofolate cyclohydrolase (EC 3.5.4.9); methylenetetrahydrofolate dehydrogenase (NADP(+)) (EC 1.5.1.5); formate--tetrahydrofolate ligase (EC 6.3.4.3). Genes: ADE3 (BN7_4725, K0KQ26), MIS1 (BN7_5916, K0KZ11)
  (6R)-5,10-methenyltetrahydrofolate + H2O = (6R)-10-formyltetrahydrofolate + H(+) [RHEA:23700]
  (6R)-5,10-methylene-5,6,7,8-tetrahydrofolate + NADP(+) = (6R)-5,10-methenyltetrahydrofolate + NADPH [RHEA:22812]
  (6S)-5,6,7,8-tetrahydrofolate + formate + ATP = (6R)-10-formyltetrahydrofolate + ADP + phosphate [RHEA:20221]
Other members. Genes: BN7_596 (K0KI23), BN7_949 (K0KJW6)
